MapMan bin: Cell cycle organisation > cell cycle control > regulation > transcription factor (DEL)
Species: Allium sativum
Database: MapMan bin assignment (PLAZA 5.0)
Identifier: 13.1.2.3
Parent bin: Cell cycle organisation > cell cycle control > regulation

Genes assigned to this bin (2):
- Asa5G01918
- Asa5G02010
